Organism: Cynara cardunculus var. scolymus. Proteins placed by automatic annotation (unreviewed entries).

Sub-pathway: alpha-D-mannose 1-phosphate from D-fructose 6-phosphate
Step 1 of 2: mannose-6-phosphate isomerase (EC 5.3.1.8). Genes: Ccrd_025613 (A0A103WA09), Ccrd_021638 (A0A118K011), Ccrd_017258 (A0A124SFV3)
  D-mannose 6-phosphate = D-fructose 6-phosphate [RHEA:12356]
Step 2 of 2: phosphomannomutase (EC 5.4.2.8). Genes: Ccrd_008893 (A0A103XE94)
  alpha-D-mannose 1-phosphate = D-mannose 6-phosphate [RHEA:11140]

Not placed at a step:
Other members. Genes: Ccrd_014663 (A0A103YDA4), Ccrd_011745 (A0A103YIQ9)

Pathway: GDP-alpha-D-mannose biosynthesis (nucleotide-sugar biosynthesis) in Cynara cardunculus var. scolymus.
